A KEGG organism pathway
Organism: Pediococcus siamensis (Prokaryotes > Bacteria > Bacilli > Pediococcus)
Projected from a reference pathway through KEGG orthologs, so not all of it need apply to this organism.
Only part of this genome's gene assignments is listed here.

Genes
  secE (ACLJJ6_07615): preprotein translocase subunit SecE [K03073]
  secG (ACLJJ6_07200): preprotein translocase subunit SecG [K03075]
  secY (ACLJJ6_06680): preprotein translocase subunit SecY [K03076]
  ffh (ACLJJ6_05340): signal recognition particle subunit SRP54 [K03106; EC 3.6.5.4]
  ftsY (ACLJJ6_05350): fused signal recognition particle receptor [K03110]
  yajC (ACLJJ6_03305): preprotein translocase subunit YajC [K03210]
  yidC (ACLJJ6_05705): YidC/Oxa1 family membrane protein insertase [K03217]
  yidC (ACLJJ6_10085): YidC/Oxa1 family membrane protein insertase [K03217]

The pathway described above: Bacterial secretion system - Pediococcus siamensis
KEGG pathway psis03070
Class: Environmental Information Processing > Membrane transport

Gram-negative bacteria secrete a wide range of proteins whose functions include biogenesis of organelles, such as pilli and flagella, nutrient acquisition, virulence, and efflux of drugs and other toxins. Six distinct secretion systems have been shown to mediate protein export through the inner and outer membranes of Gram-negative bacteria. These pathways are highly conserved throughout the Gram-negative bacterial species. In Gram-positive bacteria, secreted proteins are commonly translocated across the single membrane by the Sec pathway or the two-arginine (Tat) pathway.
